Pathway: Taurine and hypotaurine metabolism - Azotobacter vinelandii DJ
KEGG pathway avn00430
Organism: Azotobacter vinelandii DJ (Prokaryotes > Bacteria > other Gammaproteobacteria > Azotobacter)
The steps and any description are KEGG's general ones. This genome's genes are matched to them by orthology.
Class: Metabolism > Metabolism of other amino acids

[Phosphate acetyltransferase-acetate kinase pathway, acetyl-CoA => acetate (module M00579, complete in this genome)]
(1) Acetyl-CoA <=> Acetyl phosphate. Acetyl-CoA + Orthophosphate <=> CoA + Acetyl phosphate (R00230, EC 2.3.1.8). Catalysed by phosphate acetyltransferase: pta-3 (Avin_44020); phosphate acetyltransferase: pta-2 (Avin_41130), pta-1 (Avin_34550).
(2) Acetyl phosphate <=> Acetate. ATP + Acetate <=> ADP + Acetyl phosphate (R00315, EC 2.7.2.1). Catalysed by acetate kinase: ackA-1 (Avin_34560), ackA-3 (Avin_44030), ackA-2 (Avin_41120).

[Further reactions]
  Sulfoacetaldehyde => 2-Hydroxyethanesulfonate. Sulfoacetaldehyde + NADPH + H+ <=> 2-Hydroxyethanesulfonate + NADP+ (R02600, EC 1.1.1.313). Catalysed by sulfoacetaldehyde reductase: Avin_16870, Avin_30890.
  L-Glutamate => 2-Oxoglutarate. L-Glutamate + NAD+ + H2O <=> 2-Oxoglutarate + Ammonia + NADH + H+ (R00243, EC 1.4.1.2). Catalysed by glutamate dehydrogenase: Avin_18860.
  Taurine => 5-L-Glutamyl-taurine. (5-L-Glutamyl)-peptide + Taurine <=> Peptide + 5-L-Glutamyl-taurine (R01687, EC 2.3.2.2). Catalysed by gamma-glutamyltranspeptidase / glutathione hydrolase: Avin_03460.
  L-Alanine <=> Pyruvate. L-Alanine + NAD+ + H2O <=> Pyruvate + Ammonia + NADH + H+ (R00396, EC 1.4.1.1). Catalysed by alanine dehydrogenase: Avin_05750.

[Modules complete in this genome]
  Phosphate acetyltransferase-acetate kinase pathway, acetyl-CoA => acetate (M00579)
